Cell cycle organisation > organellar DNA replication > DNA gyrase complex > subunit B
Lolium perenne, MapMan bin assignment (PLAZA 5.0)

Identifier: 13.5.3.2
Parent bin: Cell cycle organisation > organellar DNA replication > DNA gyrase complex

Genes assigned to this bin (2):
- V3.Lp_chr3_0G10264
- V3.Lp_chr3_0G10328
